AMP biosynthesis via salvage pathway in Virgibacillus phasianinus

Class: Purine metabolism. Proteins placed by automatic annotation (unreviewed entries).

Sub-pathway: AMP from ADP
Step 1 of 1: adenylate kinase (EC 2.7.4.3). Genes: adk (CFK37_05360, A0A220U106)
  AMP + ATP = 2 ADP [RHEA:12973]

Sub-pathway: AMP from adenine
Step 1 of 1: adenine phosphoribosyltransferase (EC 2.4.2.7). Genes: apt (CFK37_13515, A0A220U5H2)
  AMP + diphosphate = 5-phospho-alpha-D-ribose 1-diphosphate + adenine [RHEA:16609]
